F5
Organism: Mus musculus (translated from human by orthology)
Evidence: text mining, prediction, high-throughput screens or automatic expansion of pathway diagrams; not curated as such by hand
Identifier: O88783
Protein name: Coagulation factor V

Text-mined or predicted regulation:
Atm (Serine-protein kinase ATM) acts on F5 [NetworKIN; PMID 17570479]
Ar (Androgen receptor) regulates transcription of F5 [HTRIdb, ReMap, DoRothEA confidence D; PMID 20610535]
Esr1 (Estrogen receptor) induces transcription of F5 [GEREDB, PAZAR, DoRothEA confidence D; PMID 15296482]
Transcription factors without a cited paper, each regulates transcription of F5: Cdx2, Esrra, Foxp1, Hoxb13, Mybl2, Nr1h2, Nr2f6, Nr5a2, Pou2f1, Tcf4 [ReMap, DoRothEA confidence D]; Cebpa, Ctcf, Foxa1, Gata2, Gata3, Mitf, Stat1, Tfap2c [PAZAR, DoRothEA confidence D]; Ep300 [ENCODE-distal]; Hnf4a [PAZAR, ReMap, DoRothEA confidence B]